RNA processing > pre-mRNA splicing > U6-associated LSm accessory ribonucleoprotein complex > component LSm8
Salvia bowleyana, MapMan bin assignment (PLAZA 5.0)

Identifier: 16.2.3.8
Parent bin: RNA processing > pre-mRNA splicing > U6-associated LSm accessory ribonucleoprotein complex

Genes assigned to this bin (2):
- SalBow4G3279
- SalBow4G2468
